EMBL GEMs Lactobacillus fuchuensis DSM 14340 JCM 11249: Inorganic Ion Transport and Metabolism
Organism: Lactobacillus fuchuensis DSM 14340 JCM 11249
9 reactions and 6 genes.
The model file names no subsystems; reactions are grouped by the subsystem or pathway that their identifiers have in BiGG, VMH, KEGG or MetaCyc, so a group may be only a fragment of its pathway.

1. Chloride transport out via proton antiport (2:1) (periplasm)
   H+ [cytosol] + 2 Chloride [periplasm] => 2 Chloride [cytosol] + H+ [periplasm]
   Genes: WP_025083168.1

2. Iron (II) transport via ABC system (periplasm)
   ATP [cytosol] + H2O [cytosol] + Fe2+ [periplasm] => ADP [cytosol] + Fe2+ [cytosol] + H+ [cytosol] + Phosphate [cytosol]
   Genes: ychF [WP_025082782_1]

3. Magnesium (Mg+2) ABC transporter (ubtake, periplasm), EC 3.6.3.2
   ATP [cytosol] + H2O [cytosol] + Magnesium [periplasm] => ADP [cytosol] + H+ [cytosol] + Magnesium [cytosol] + Phosphate [cytosol]
   Genes: AC1U0W_RS00670 [WP_025082677_1]

4. Sodium transport out via proton antiport (cytoplasm to periplasm)
   Sodium [cytosol] + H+ [periplasm] => H+ [cytosol] + Sodium [periplasm]
   Genes: AC1U0W_RS03575 [WP_025082917_1]

5. Ammonia reversible transport (periplasm)
   Ammonium [periplasm] <=> Ammonium [cytosol]
   Genes: none (spontaneous)

6. Cobalt (Co+2) ABC transporter (periplasm)
   ATP [cytosol] + Co2+ [cytosol] + H2O [cytosol] => ADP [cytosol] + H+ [cytosol] + Phosphate [cytosol] + Co2+ [periplasm]
   Genes: WP_025083986.1

7. Cobalt transport in via permease (no H+)
   Co2+ [periplasm] => Co2+ [cytosol]

8. Zinc (Zn+2) ABC transporter, efflux (periplasm), EC 3.6.3.5
   ATP [cytosol] + H2O [cytosol] + Zinc [cytosol] => ADP [cytosol] + H+ [cytosol] + Phosphate [cytosol] + Zinc [periplasm]
   Genes: AC1U0W_RS07590 [WP_025082601_1]

9. Zinc transport in via permease (no H+)
   Zinc [periplasm] => Zinc [cytosol]

Genes: WP_025083168.1, WP_025083986.1, ychF, AC1U0W_RS00670, AC1U0W_RS03575, AC1U0W_RS07590